Organism: Avicennia marina
Source: MapMan bin assignment (PLAZA 5.0)

Genes assigned to this bin (5):
MSTRG.11078, MSTRG.22691, MSTRG.4732, MSTRG.7221, MSTRG.9455

MapMan bin: Protein homeostasis > protein quality control > ER Quality Control (ERQC) machinery > BiP chaperone system > ERdj3B-BiP-SDF2 chaperone complex > chaperone component BiP
Identifier: 19.1.1.2.1.1
Parent bin: Protein homeostasis > protein quality control > ER Quality Control (ERQC) machinery > BiP chaperone system > ERdj3B-BiP-SDF2 chaperone complex
